Organism: Flavobacterium franklandianum. Proteins placed by automatic annotation (unreviewed entries).

Member: glucose-6-phosphate isomerase (EC 5.3.1.9). Genes: pgi (FNW17_01420, A0A553CTW1)
  alpha-D-glucose 6-phosphate = beta-D-fructose 6-phosphate [RHEA:11816]
Member: triose-phosphate isomerase (EC 5.3.1.1). Genes: tpiA (FNW17_05810, A0A553CNQ7)
  D-glyceraldehyde 3-phosphate = dihydroxyacetone phosphate [RHEA:18585]
Member: phosphoenolpyruvate carboxykinase (ATP) (EC 4.1.1.49). Genes: pckA (FNW17_14855, A0A553C6V5)
  oxaloacetate + ATP = phosphoenolpyruvate + ADP + CO2 [RHEA:18617]

Pathway: gluconeogenesis (carbohydrate biosynthesis) in Flavobacterium franklandianum.
